TRNA-queuosine biosynthesis in Halobacillus mangrovi

Class: tRNA modification. Proteins placed by automatic annotation (unreviewed entries).

Member: preQ1 synthase (EC 1.7.1.13). Genes: queF (HM131_01020, A0A1W5ZQE2)
  7-aminomethyl-7-carbaguanine + 2 NADP(+) = 7-cyano-7-carbaguanine + 2 NADPH + 3 H(+) [RHEA:13409]
Member: tRNA-guanosine(34) preQ1 transglycosylase (EC 2.4.2.29). Genes: tgt (HM131_08890, A0A1W5ZUK8)
  7-aminomethyl-7-carbaguanine + guanosine(34) in tRNA = 7-aminomethyl-7-carbaguanosine(34) in tRNA + guanine [RHEA:24104]
Member: S-adenosylmethionine:tRNA ribosyltransferase-isomerase (EC 2.4.99.17). Genes: queA (HM131_08885, A0A1W5ZUH3)
  7-aminomethyl-7-carbaguanosine(34) in tRNA + S-adenosyl-L-methionine = epoxyqueuosine(34) in tRNA + adenine + L-methionine + 2 H(+) [RHEA:32155]
Member: epoxyqueuosine reductase (EC 1.17.99.6). Genes: queG (HM131_15775, A0A1W5ZY77)
  epoxyqueuosine(34) in tRNA + AH2 = queuosine(34) in tRNA + A + H2O [RHEA:32159]
